Arginine biosynthesis - Streptomyces tubercidicus
KEGG pathway stud00220
Organism: Streptomyces tubercidicus (Prokaryotes > Bacteria > Actinomycetota > Streptomyces)
Projected from a reference pathway through KEGG orthologs, so not all of it need apply to this organism.
Class: Metabolism > Amino acid metabolism

Ornithine-ammonia cycle (module M00978, complete in this genome):
(1) Ammonia => L-Glutamine. ATP + L-Glutamate + Ammonia <=> ADP + Orthophosphate + L-Glutamine (R00253, EC 6.3.1.2). Catalysed by glutamine synthetase: STRTU_000971, STRTU_001356, glnA (STRTU_005153), STRTU_005184, glnA (STRTU_005207), STRTU_005814.
(2) L-Glutamine => Carbamoyl phosphate. 2 ATP + L-Glutamine + HCO3- + H2O <=> 2 ADP + Orthophosphate + L-Glutamate + Carbamoyl phosphate (R00575, EC 6.3.5.5). Catalysed by carbamoyl-phosphate synthase large subunit: carB (STRTU_005957); carbamoyl-phosphate synthase small subunit: carA (STRTU_005956).
(3) Carbamoyl phosphate => L-Citrulline. Carbamoyl phosphate + L-Ornithine <=> Orthophosphate + L-Citrulline (R01398, EC 2.1.3.3). Catalysed by ornithine carbamoyltransferase: argF (STRTU_001586).
(4) L-Citrulline => N-(L-Arginino)succinate. ATP + L-Citrulline + L-Aspartate <=> AMP + Diphosphate + N-(L-Arginino)succinate (R01954, EC 6.3.4.5). Catalysed by argininosuccinate synthase: STRTU_005865.
(5) N-(L-Arginino)succinate => L-Arginine. N-(L-Arginino)succinate <=> Fumarate + L-Arginine (R01086, EC 4.3.2.1). Catalysed by argininosuccinate lyase: argH (STRTU_005866).
(6) L-Arginine => CO2 + Ammonia. L-Arginine + 2 H2O <=> L-Ornithine + CO2 + 2 Ammonia (R13308, EC 3.5.3.27). Catalysed by arginine dihydrolase: STRTU_003260.

Ornithine biosynthesis, glutamate => ornithine (module M00028, complete in this genome):
(1) L-Glutamate => N-Acetyl-L-glutamate. Acetyl-CoA + L-Glutamate <=> CoA + N-Acetyl-L-glutamate (R00259, EC 2.3.1.1). Catalysed by amino-acid N-acetyltransferase: STRTU_003023; glutamate N-acetyltransferase / amino-acid N-acetyltransferase: argJ (STRTU_005858); N-acetylglutamate synthase: STRTU_002383.
(2) N-Acetyl-L-glutamate => N-Acetyl-L-glutamate 5-phosphate. ATP + N-Acetyl-L-glutamate <=> ADP + N-Acetyl-L-glutamate 5-phosphate (R02649, EC 2.7.2.8). Catalysed by acetylglutamate kinase: argB (STRTU_005859).
(3) N-Acetyl-L-glutamate 5-phosphate => N-Acetyl-L-glutamate 5-semialdehyde. N-Acetyl-L-glutamate 5-semialdehyde + Orthophosphate + NADP+ <=> N-Acetyl-L-glutamate 5-phosphate + NADPH + H+ (R03443, EC 1.2.1.38). Catalysed by N-acetyl-gamma-glutamyl-phosphate reductase: argC (STRTU_005857).
(4) N-Acetyl-L-glutamate 5-semialdehyde => N-Acetylornithine. N-Acetylornithine + 2-Oxoglutarate <=> N-Acetyl-L-glutamate 5-semialdehyde + L-Glutamate (R02283, EC 2.6.1.11). Catalysed by acetylornithine/N-succinyldiaminopimelate aminotransferase: STRTU_005860.
(5) N-Acetylornithine <=> L-Ornithine. N-Acetylornithine + L-Glutamate <=> L-Ornithine + N-Acetyl-L-glutamate (R02282, EC 2.3.1.35). Catalysed by glutamate N-acetyltransferase / amino-acid N-acetyltransferase: argJ.

Further reactions:
- L-Arginine => L-Ornithine + Urea. L-Arginine + H2O <=> L-Ornithine + Urea (R00551, EC 3.5.3.1). Catalysed by arginase: STRTU_001144.
- L-Glutamate <=> Ammonia. L-Glutamate + NAD+ + H2O <=> 2-Oxoglutarate + Ammonia + NADH + H+ (R00243, EC 1.4.1.2). Catalysed by glutamate dehydrogenase: STRTU_004401.
- L-Glutamate <=> Ammonia. L-Glutamate + NADP+ + H2O <=> 2-Oxoglutarate + Ammonia + NADPH + H+ (R00248, EC 1.4.1.4). Catalysed by glutamate dehydrogenase (NADP+): gdhA (STRTU_002061).
- L-Arginine <=> L-Citrulline. L-Arginine + H2O <=> L-Citrulline + Ammonia (R00552, EC 3.5.3.6). Catalysed by arginine deiminase: STRTU_001587.
- L-Glutamine => Ammonia. L-Glutamine + H2O <=> L-Glutamate + Ammonia (R00256, EC 3.5.1.2, 6.3.5.5). Catalysed by glutaminase: STRTU_002270; carbamoyl-phosphate synthase large subunit: carB; carbamoyl-phosphate synthase small subunit: carA; phosphoribosylformylglycinamidine synthase subunit PurQ / glutaminase: purQ (STRTU_003788).
- Urea => Ammonia + HCO3-. Urea + 2 H2O <=> HCO3- + 2 Ammonia (R13420, EC 3.5.1.5). Catalysed by urease subunit alpha: STRTU_000374, STRTU_002013, ureC (STRTU_007125); urease subunit beta: STRTU_000375; urease subunit gamma: STRTU_000376; urease subunit gamma/beta: ureA (STRTU_002014), STRTU_007124.
- 2-Oxoglutarate => L-Glutamate. L-Alanine + 2-Oxoglutarate <=> Pyruvate + L-Glutamate (R00258, EC 2.6.1.2). Catalysed by alanine-synthesizing transaminase: STRTU_000911, STRTU_002494.
- 2-Oxoglutarate => L-Glutamate. L-Aspartate + 2-Oxoglutarate <=> Oxaloacetate + L-Glutamate (R00355, EC 2.6.1.1). Catalysed by aspartate aminotransferase: STRTU_003974.

Compounds on the reference map, across all species:
CO2; Ammonia; L-Glutamate; 2-Oxoglutarate; L-Aspartate; L-Arginine; L-Glutamine; L-Ornithine; Urea; Fumarate; Carbamoyl phosphate; HCO3-; L-Citrulline; N-Acetylornithine; N-Acetyl-L-glutamate; Urea-1-carboxylate; N-Acetyl-L-glutamate 5-semialdehyde; N-(L-Arginino)succinate; N-Acetyl-L-glutamate 5-phosphate; N-Acetyl-L-citrulline; LysW-L-glutamate; LysW-L-glutamyl 5-phosphate; LysW-L-glutamate 5-semialdehyde; LysW-L-ornithine

Modules complete in this genome:
- Ornithine biosynthesis, glutamate => ornithine (M00028)
- Arginine biosynthesis, ornithine => arginine (M00844)
- Ornithine-ammonia cycle (M00978)

Related pathways:
- Citrate cycle (TCA cycle); Pyrimidine metabolism; Alanine, aspartate and glutamate metabolism; Arginine and proline metabolism; D-Amino acid metabolism; Nitrogen metabolism
